Pathway: Biosynthesis of type II polyketide products - Amycolatopsis rhabdoformis
KEGG pathway arhd01057
Organism: Amycolatopsis rhabdoformis (Prokaryotes > Bacteria > Actinomycetota > Amycolatopsis)
Genes are placed on KEGG's reference pathway by orthology. The organism may not use every step.
Only part of this genome's gene assignments is listed here.
Class: Metabolism > Metabolism of terpenoids and polyketides

## Reactions
* Octaketide bicyclic intermediate => (S)-Chiral alcohol. Octaketide bicyclic intermediate + NADPH + H+ <=> (S)-Chiral alcohol + NADP+ (R09306, EC 1.1.1.-). Catalysed by ketoreductase RED1: VSH64_44780.
* (S)-Chiral alcohol <=> (S)-Hemiketal (R09307). Catalysed by ketoreductase RED1: VSH64_44780.
* (S)-Hemiketal => (S)-DNPA. (S)-Hemiketal <=> (S)-DNPA + H2O (R09308, EC 4.2.1.-). Catalysed by ketoreductase RED1: VSH64_44780.

## Other genes on the map
* VSH64_07725: flavin reductase family protein [K21297; EC 1.5.1.36]
